Organism: Brassica napus. Proteins placed by automatic annotation (unreviewed entries).

Member: zeaxanthin epoxidase (EC 1.14.15.21). Genes: zep (E9JTX3), BnaA09g07610D (GSBRNA2T00005696001, A0A078FZM8), ZEP (A0A0K0K5D1)
  all-trans-zeaxanthin + 4 reduced [2Fe-2S]-[ferredoxin] + 2 O2 + 4 H(+) = all-trans-violaxanthin + 4 oxidized [2Fe-2S]-[ferredoxin] + 2 H2O [RHEA:32443]
Other members. Genes: BnaC07g16350D (GSBRNA2T00070420001, A0A078FKU7), BnaC08g48380D (GSBRNA2T00039286001, A0A078JC05)

Pathway: abscisate biosynthesis (plant hormone biosynthesis) in Brassica napus.
